A KEGG organism pathway
Organism: Rickettsia oklahomensis (Prokaryotes > Bacteria > Alphaproteobacteria > Rickettsia)
Genes are placed on KEGG's reference pathway by orthology. The organism may not use every step.
Only part of this genome's gene assignments is listed here.

Reactions:
  Propanoyl-CoA => (S)-Methylmalonyl-CoA. ATP + Propanoyl-CoA + HCO3- <=> ADP + Orthophosphate + (S)-Methylmalonyl-CoA (R01859, EC 6.4.1.3). Catalysed by propionyl-CoA carboxylase beta subunit: AAGW17_00125.
  Glycine => L-Serine. 5,10-Methylenetetrahydrofolate + Glycine + H2O <=> Tetrahydrofolate + L-Serine (R00945, EC 2.1.2.1). Catalysed by glycine hydroxymethyltransferase: glyA (AAGW17_00705).
  Glycine => Ammonia. Glycine + Tetrahydrofolate + NAD+ <=> 5,10-Methylenetetrahydrofolate + Ammonia + CO2 + NADH + H+ (R01221, EC 1.4.1.27). Catalysed by dihydrolipoyl dehydrogenase: lpdA (AAGW17_01055), lpdA (AAGW17_04660).
  Citrate <=> cis-Aconitate. Citrate <=> cis-Aconitate + H2O (R01325, EC 4.2.1.3). Catalysed by aconitate hydratase A / 2-methylisocitrate dehydratase: acnA (AAGW17_01025).
  cis-Aconitate <=> Isocitrate. Isocitrate <=> cis-Aconitate + H2O (R01900, EC 4.2.1.3). Catalysed by aconitate hydratase A / 2-methylisocitrate dehydratase: acnA.
  (S)-Malate <=> Oxaloacetate. (S)-Malate + NAD+ <=> Oxaloacetate + NADH + H+ (R00342, EC 1.1.1.37). Catalysed by malate dehydrogenase: mdh (AAGW17_03635).

The pathway described above: Glyoxylate and dicarboxylate metabolism - Rickettsia oklahomensis
KEGG pathway rof00630
Class: Metabolism > Carbohydrate metabolism
